AGORA2 Leuconostoc citreum LBAE E16: Ubiquinone and other terpenoid-quinone biosynthesis
Organism: Leuconostoc citreum LBAE E16
19 reactions and 5 genes.
Reactions are grouped by the subsystem they have in other AGORA2 strains.

1. Chorismate pyruvate lyase, EC 4.1.3.40
   chorismate -> 4-hydroxybenzoate + Pyruvate  (cytoplasm)
   MetaNetX MNXR1161

2. Hydroxybenzoate octaprenyltransferase, EC 2.5.1.39
   4-hydroxybenzoate + all-trans-Octaprenyl diphosphate -> 3-Octaprenyl-4-hydroxybenzoate + Diphosphate  (cytoplasm)
   MetaNetX MNXR55621

3. Octaprenyl-hydroxybenzoate decarboxylase, EC 4.1.1.-
   3-Octaprenyl-4-hydroxybenzoate + H+ -> 2-Octaprenylphenol + CO2  (cytoplasm)
   MetaNetX MNXR3978

4. 2-Octaprenylphenol hydroxylase (anaerobic)
   2-Octaprenylphenol + 2 ATP + 3 H2O + NAD+ -> 2-Octaprenyl-6-hydroxyphenol + 2 ADP + 3 H+ + NADH + 2 phosphate  (cytoplasm)
   MetaNetX MNXR3981

5. 2-octaprenyl-6-hydroxyphenol methylase, EC 2.1.1.222, 2.1.1.64
   2-Octaprenyl-6-hydroxyphenol + S-Adenosyl-L-methionine -> 2-Octaprenyl-6-methoxyphenol + S-Adenosyl-L-homocysteine + H+  (cytoplasm)
   MetaNetX MNXR3953

6. 2-octaprenyl-6-methoxyphenol hydroxylase (anaerobic), EC 1.14.13.-
   2-Octaprenyl-6-methoxyphenol + 2 ATP + 3 H2O + NAD+ -> 2-Octaprenyl-6-methoxy-1,4-benzoquinol + 2 ADP + 3 H+ + NADH + 2 phosphate  (cytoplasm)

7. 2-Octaprenyl-6-methoxy-benzoquinol methylase, EC 2.1.1.201
   2-Octaprenyl-6-methoxy-1,4-benzoquinol + S-Adenosyl-L-methionine -> 2-Octaprenyl-3-methyl-6-methoxy- 1,4-benzoquinol + S-Adenosyl-L-homocysteine + H+  (cytoplasm)
   MetaNetX MNXR69584

8. 2-Octaprenyl-3-methyl-6-methoxy-1,4-benzoquinol hydroxylase (anaerobic), EC 1.14.13.-
   2-Octaprenyl-3-methyl-6-methoxy- 1,4-benzoquinol + 2 ATP + 3 H2O + NAD+ -> 2-Octaprenyl-3-methyl-5-hydroxy-6-methoxy-1,4-benzoquinol + 2 ADP + 3 H+ + NADH + 2 phosphate  (cytoplasm)
   MetaNetX MNXR69587

9. 3-Dimethylubiquinonol 3-methyltransferase, EC 2.1.1.64
   2-Octaprenyl-3-methyl-5-hydroxy-6-methoxy-1,4-benzoquinol + S-Adenosyl-L-methionine -> S-Adenosyl-L-homocysteine + H+ + Ubiquinol-8  (cytoplasm)
   MetaNetX MNXR1632

10. S-adenosylmethione:2-demthylmenaquinone methyltransferase (menaquinone 7), reversed, EC 2.1.1.163
   S-Adenosyl-L-homocysteine + H+ + Menaquinone 7 -> 2-Demethylmenaquinone 7 + S-Adenosyl-L-methionine  (cytoplasm)
   MetaNetX MNXR81103

11. 1,4-dihydroxy-2-naphthoate polyprenyltransferase, EC 2.5.1.74
   2-Demethylmenaquinone 7 + CO2 + NADH + Diphosphate -> 1,4-Dihydroxy-2-naphthoate + all-trans-Heptaprenyl diphosphate + NAD+  (cytoplasm)
   MetaNetX MNXR79883

12. 1,4-dihydroxy-2-naphthoate octaprenyltransferase, EC 2.5.1.74
   1,4-Dihydroxy-2-naphthoate + H+ + all-trans-Octaprenyl diphosphate -> 2-Demethylmenaquinol 8 + CO2 + Diphosphate  (cytoplasm)
   MetaNetX MNXR55224

13. S-adenosylmethione:2-demthylmenaquinone methyltransferase (menaquinone 8)
   2-Demethylmenaquinone 8 + S-Adenosyl-L-methionine -> S-Adenosyl-L-homocysteine + H+ + Menaquinone 8  (cytoplasm)

14. isochorismate synthase, EC 5.4.99.6
   chorismate <-> Isochorismate  (cytoplasm)
   Genes: LEUCOE16_RS06475 or LEUCOE16_RS06475
   MetaNetX MNXR3070

15. 2-succinyl-6-hydroxy-2,4-cyclohexadiene-1-carboxylate synthase, EC 4.2.99.20
   2-Succinyl-5-enolpyruvyl-6-hydroxy-3-cyclohexene-1-carboxylate -> 2-Succinyl-6-hydroxy-2,4-cyclohexadiene-1-carboxylate + Pyruvate  (cytoplasm)
   Genes: LEUCOE16_RS06465
   MetaNetX MNXR57288

16. O-succinylbenzoate-CoA synthase, EC 4.2.1.-
   2-Succinyl-6-hydroxy-2,4-cyclohexadiene-1-carboxylate -> H2O + o-Succinylbenzoate  (cytoplasm)
   Genes: LEUCOE16_RS06460
   MetaNetX MNXR4945

17. o-succinylbenzoate-CoA ligase, EC 6.2.1.26
   ATP + CoA + o-Succinylbenzoate -> AMP + Diphosphate + O-Succinylbenzoyl-CoA  (cytoplasm)
   Genes: LEUCOE16_RS08135
   MetaNetX MNXR4944

18. 1,4-dihydroxy-2-naphthoyl-CoA synthase
   H+ + O-Succinylbenzoyl-CoA -> 1,4-Dihydroxy-2-naphthoyl-CoA + H2O  (cytoplasm)
   Genes: LEUCOE16_RS08535

19. naphthoate synthase, EC 4.1.3.36
   O-Succinylbenzoyl-CoA -> CoA + 1,4-Dihydroxy-2-naphthoate  (cytoplasm)
   Genes: LEUCOE16_RS08535
   MetaNetX MNXR3857

Genes: LEUCOE16_RS08535, LEUCOE16_RS06475, LEUCOE16_RS06465, LEUCOE16_RS08135, LEUCOE16_RS06460